Organism: Micromonas commoda
Source: MapMan bin assignment (PLAZA 5.0)

Genes assigned to this bin (1):
- MCO10G081

MapMan bin: Coenzyme metabolism > tetrahydrofolate metabolism > folyl-polyglutamate synthetase
Identifier: 7.5.6
Parent bin: Coenzyme metabolism > tetrahydrofolate metabolism
